Glyoxylate Metabolism in Lihuaxuella thermophila DSM 46701
Subsystem of EMBL GEMs Lihuaxuella thermophila DSM 46701, a genome-scale metabolic model of Lihuaxuella thermophila DSM 46701. It holds 3 reactions and 2 genes.
The model file names no subsystems; reactions are grouped by the subsystem or pathway that their identifiers have in BiGG, VMH, KEGG or MetaCyc, so a group may be only a fragment of its pathway.

reaction | equation | compartment | EC | gene rule | PMID
GLYCK: Glycerate kinase | ATP + (R)-Glycerate -> 3-Phospho-D-glycerate + ADP + H+ | cytosol | 2.7.1.31 | WP_089964475.1 | -
GLYCLTDx: Glycolate dehydrogenase (NAD) | Glyoxylate + H+ + NADH -> Glycolate + NAD+ | cytosol | 1.1.1.79 | WP_089973056.1 | -
GLYCLTDy: Glycolate dehydrogenase (NADP) | Glyoxylate + H+ + NADPH -> Glycolate + NADP+ | cytosol | 1.1.1.79 | WP_089973056.1 | -

Genes: WP_089964475.1, WP_089973056.1